One subsystem of EMBL GEMs Xylella taiwanensis PLS229, a genome-scale metabolic model of Xylella taiwanensis PLS229: 10 reactions and 11 genes.
The model file names no subsystems; reactions are grouped by the subsystem or pathway that their identifiers have in BiGG, VMH, KEGG or MetaCyc, so a group may be only a fragment of its pathway.

1. Cytochrome oxidase bo3 (ubiquinol-8: 4 protons) (periplasm)
   4 H+ [cytosol] + 0.5 O2 [cytosol] + Ubiquinol-8 [cytosol] → H2O [cytosol] + Ubiquinone-8 [cytosol] + 4 H+ [periplasm]
   Genes: cyoA [WP_038271486_1] and cyoB [WP_038271488_1] and WP_038271489.1 and cyoD [WP_038271490_1]

2. Formate dehydrogenase (quinone-8: 2 protons), EC 1.2.2.1
   Formate [cytosol] + 3 H+ [cytosol] + Ubiquinone-8 [cytosol] → CO2 [cytosol] + Ubiquinol-8 [cytosol] + 2 H+ [extracellular space]

3. Glycerol-3-phosphate dehydrogenase (ubiquinone-8)
   Glycerol 3-phosphate + Ubiquinone-8 → Dihydroxyacetone phosphate + Ubiquinol-8  (cytosol)
   Genes: glpD [WP_038271151_1]

4. NADH dehydrogenase (menaquinone-8 & 0 protons)
   H+ + Menaquinone 8 + NADH → Menaquinol 8 + NAD+  (cytosol)
   Genes: wrbA [WP_038272050_1]

5. NADPH Quinone Reductase (Ubiquinone-8)
   H+ + NADPH + Ubiquinone-8 → NADP+ + Ubiquinol-8  (cytosol)
   Genes: PLS229_RS11345 [WP_038269784_1] or PLS229_RS04615 [WP_038270221_1]

6. NADPH Quinone Reductase (Menaquinone-8)
   H+ + Menaquinone 8 + NADPH → Menaquinol 8 + NADP+  (cytosol)
   Genes: PLS229_RS11345 [WP_038269784_1] or wrbA [WP_038272050_1]

7. NADPH Quinone Reductase (2-Demethylmenaquinone-8)
   2-Demethylmenaquinone 8 + H+ + NADPH → 2-Demethylmenaquinol 8 + NADP+  (cytosol)
   Genes: PLS229_RS11345 [WP_038269784_1]

8. Nitrite Reductase (NADH), EC 1.7.1.4
   5 H+ + 3 NADH + Nitrite → 2 H2O + 3 NAD+ + Ammonium  (cytosol)

9. QRr
   H+ + NADPH + Ubiquinone → NADP+ + Ubiquinol  (cytosol)
   Genes: PLS229_RS04615 [WP_038270221_1]

10. Thioredoxin reductase (NADPH), EC 1.8.1.9
   H+ + NADPH + Oxidized thioredoxin → NADP+ + Reduced thioredoxin  (cytosol)
   Genes: trxB [WP_038272206_1] or trxA [WP_038272574_1] or ahpF [WP_038272622_1] or (trxA [WP_038271240_1] and trxB [WP_038272206_1]) or (trxB [WP_038272206_1] and trxA [WP_038272574_1])

Subsystem: Oxidative Phosphorylation